Pathway: Cyanoamino acid metabolism - Aquella oligotrophica
KEGG pathway nba00460
Organism: Aquella oligotrophica (Prokaryotes > Bacteria > Betaproteobacteria > Aquella)
Derived from the reference map by orthology, which does not show that the pathway is active here.
Class: Metabolism > Metabolism of other amino acids

[Reactions]
L-Asparagine => L-Aspartate. L-Asparagine + H2O <=> L-Aspartate + Ammonia (R00485, EC 3.5.1.1). Catalysed by L-asparaginase: CUN60_04395, CUN60_03560; L-asparaginase / beta-aspartyl-peptidase: CUN60_02330.
3-Cyano-L-alanine => gamma-Glutamyl-beta-cyanoalanine. 3-Cyano-L-alanine + L-Glutamate <=> gamma-Glutamyl-beta-cyanoalanine + H2O (R03970, EC 2.3.2.2). Catalysed by gamma-glutamyltranspeptidase / glutathione hydrolase: ggt (CUN60_02745).
3-Aminopropiononitrile => gamma-Glutamyl-beta-aminopropiononitrile. 3-Aminopropiononitrile + L-Glutamate <=> gamma-Glutamyl-beta-aminopropiononitrile + H2O (R03971, EC 2.3.2.2). Catalysed by gamma-glutamyltranspeptidase / glutathione hydrolase: ggt.
Glycine <=> L-Serine. 5,10-Methylenetetrahydrofolate + Glycine + H2O <=> Tetrahydrofolate + L-Serine (R00945, EC 2.1.2.1). Catalysed by glycine hydroxymethyltransferase: glyA (CUN60_11490).
